A KEGG organism pathway
Organism: Halosquirtibacter xylanolyticus (Prokaryotes > Bacteria > Bacteroidota > Halosquirtibacter)
The steps and any description are KEGG's general ones. This genome's genes are matched to them by orthology.
Only part of this genome's gene assignments is listed here.

[Reactions]
L-Tyrosine <=> 3-(4-Hydroxyphenyl)pyruvate. L-Tyrosine + 2-Oxoglutarate <=> 3-(4-Hydroxyphenyl)pyruvate + L-Glutamate (R00734, EC 2.6.1.9). Catalysed by histidinol-phosphate aminotransferase: hisC (K5X82_08475).

Name of this pathway: Novobiocin biosynthesis - Halosquirtibacter xylanolyticus
KEGG pathway hxy00401
Class: Metabolism > Biosynthesis of other secondary metabolites
